One subsystem of Path2Models BMID000000140327, a genome-scale metabolic model of Acyrthosiphon pisum: 24 reactions and 23 genes.
The model assigns no subsystems; reactions are grouped by the KEGG pathway of their KEGG reaction, so a group may be only a fragment of its pathway. Arrows are two-way because the pipeline did not curate directions.

1. N-acylsphingosine amidohydrolase, EC 3.5.1.23
   H2O + N-acyl-sphinganine <=> sphinganine + fatty acid anion  (intracellular)
   Genes: bwa or CDase

2. Phytoceramide amidohydrolase, EC 3.5.1.23
   H2O + N-acyl-4-hydroxysphinganine <=> fatty acid anion + 4-hydroxysphinganine  (intracellular)
   Genes: CDase

3. N-Acylsphingosine amidohydrolase, EC 3.5.1.23
   N-acylsphingosine + H2O <=> sphingosine(1+) + fatty acid anion  (intracellular)
   Genes: CDase

4. acyl-CoA:sphingosine N-acyltransferase, EC 2.3.1.24
   H(+) + N-acylsphingosine + CoA <=> sphingosine(1+) + acyl-CoA  (intracellular)
   Genes: LOC100164476

5. acyl-CoA:sphingosine N-acyltransferase, EC 2.3.1.24
   H(+) + CoA + N-acyl-sphinganine <=> sphinganine + acyl-CoA  (intracellular)
   Genes: LOC100164476

6. acyl-CoA: phytosphingosine N-acyltransferase, EC 2.3.1.24
   CoA + N-acyl-4-hydroxysphinganine <=> acyl-CoA + 4-hydroxysphinganine  (intracellular)
   Genes: CDase

7. 3-sn-phosphatidate phosphohydrolase, EC 3.1.3.-, 3.1.3.4
   H2O + (2S,3R)-2-azaniumyl-3-hydroxyoctadecyl phosphate <=> sphinganine + phosphate  (intracellular)
   Genes: LOC100166567 or Ppap2a or LOC100165537

8. Sphinganine:NADP+ 3-oxidoreductase, EC 1.1.1.102
   H(+) + 3-dehydro-D-sphinganine + NADPH <=> sphinganine + NADP(+)  (intracellular)
   Genes: Kdsr

9. ATP:sphinganine 1-phosphotransferase, EC 2.7.1.91
   H(+) + (2S,3R)-2-azaniumyl-3-hydroxyoctadecyl phosphate + ADP <=> ATP + sphinganine  (intracellular)
   Genes: LOC100168375

10. 3-sn-phosphatidate phosphohydrolase, EC 3.1.3.-, 3.1.3.4
   H2O + sphingosine 1-phosphate <=> sphingosine(1+) + phosphate  (intracellular)
   Genes: Ppap2a or LOC100165537

11. ATP:sphingosine 1-phosphotransferase, EC 2.7.1.91
   H(+) + sphingosine 1-phosphate + ADP <=> sphingosine(1+) + ATP  (intracellular)
   Genes: LOC100168375

12. R06519, EC 1.14.-.-
   AH2 + dioxygen + N-acyl-sphinganine <=> N-acylsphingosine + 2 H2O + an oxidized electron acceptor  (intracellular)
   Genes: ifc

13. Sphingomyelin cholinephosphohydrolase, EC 3.1.4.12, 3.1.4.3
   H2O + N-acyl-sphingosylphosphocholine <=> H(+) + N-acylsphingosine + choline phosphate  (intracellular)
   Genes: LOC100165015 or nSMase or LOC100169137 or LOC100162696

14. 3-sn-phosphatidate phosphohydrolase, EC 3.1.3.-, 3.1.3.4
   H2O + ceramide phosphate <=> N-acylsphingosine + phosphate  (intracellular)
   Genes: Ppap2a or LOC100165537

15. D-Glucosyl-N-acylsphingosine glucohydrolase, EC 3.2.1.45, 3.2.1.62
   H2O + beta-D-glucosyl-(1<->1)-ceramide <=> N-acylsphingosine + D-glucopyranose  (intracellular)
   Genes: LOC100167276 or GlcT

16. UDP-glucose:N-acylsphingosine D-glucosyltransferase, EC 2.4.1.80
   H(+) + UDP + beta-D-glucosyl-(1<->1)-ceramide <=> N-acylsphingosine + UDP-D-glucose(2-)  (intracellular)
   Genes: GlcT or LOC100167276

17. ceramide:phosphatidylcholine cholinephosphotransferase, EC 2.7.8.27, 2.7.8.3
   N-acylsphingosine + a 1,2-diacyl-sn-glycero-3-phosphocholine <=> N-acyl-sphingosylphosphocholine + 1,2-diacyl-sn-glycerol  (intracellular)
   Genes: LOC100162696 or LOC100165015 or nSMase or LOC100169137

18. CDP-choline:N-acylsphingosine cholinephosphotransferase, EC 2.7.8.3
   H(+) + CMP + N-acyl-sphingosylphosphocholine <=> N-acylsphingosine + CDP-choline(1-)  (intracellular)
   Genes: LOC100162696 or LOC100165015 or nSMase or LOC100169137

19. Palmitoyl-CoA:L-serine C-palmitoyltransferase (decarboxylating), EC 2.3.1.50
   H(+) + L-serine + palmitoyl-CoA <=> CoA + CO(2) + 3-dehydro-D-sphinganine  (intracellular)
   Genes: LOC100160090 or Spt-I

20. Digalactosylceramide galactohydrolase, EC 3.2.1.22
   H2O + lactosyl-N-acylsphingosine <=> D-galactosyl-N-acylsphingosine + D-galactopyranose  (intracellular)
   Genes: LOC100168844

21. R06099, EC 3.2.1.23
   H2O + lactosyl-N-acylsphingosine <=> beta-D-glucosyl-(1<->1)-ceramide + D-galactopyranose  (intracellular)
   Genes: LOC100162812 or 100163383 or LOC100166809 or LOC100169081

22. UDP-galactose:beta-D-glucosyl-(1<->1)-ceramide beta-1,4-galactosyltransferase, EC 2.4.1.274, 2.4.1.275
   H(+) + UDP + lactosyl-N-acylsphingosine <=> beta-D-glucosyl-(1<->1)-ceramide + UDP-alpha-D-galactose  (intracellular)
   Genes: LOC100162812 or 100163383 or LOC100166809 or LOC100169081

23. Sphinganine-1-phosphate pamlmitaldehyde-lyase, EC 4.1.2.27
   (2S,3R)-2-azaniumyl-3-hydroxyoctadecyl phosphate <=> phosphoethanolamine + hexadecanal  (intracellular)
   Genes: Sply

24. sphingosine-1-phosphate palmitaldehyde-lyase (phosphoethanolamine-forming), EC 4.1.2.-, 4.1.2.27
   trans-hexadec-2-enal + phosphoethanolamine <=> sphingosine 1-phosphate  (intracellular)
   Genes: Sply

Subsystem: Sphingolipid metabolism